Heme biosynthesis in Thermaerobacter marianensis DSM 12885

Genome GCF_000184705.1 (Clostridia); 11 of 14 orthologous groups present.

- GlnS, Glutamyl-tRNA synthetase (COG0008; EC 6.1.1.17): TMAR_RS00415 (WP_013494508.1, 506 aa)
  tRNA(Glu) + L-glutamate + ATP = L-glutamyl-tRNA(Glu) + AMP + diphosphate
- HemA, Glutamyl-tRNA reductase (COG0373; EC 1.2.1.70): TMAR_RS06440 (WP_013495681.1, 504 aa)
  (S)-4-amino-5-oxopentanoate + tRNA(Glu) + NADP(+) = L-glutamyl-tRNA(Glu) + NADPH + H(+)
- HemL, Glutamate-1-semialdehyde aminotransferase (COG0001; EC 5.4.3.8): TMAR_RS11225 (WP_013496623.1, 435 aa)
  (S)-4-amino-5-oxopentanoate = 5-aminolevulinate
- HemB, Delta-aminolevulinic acid dehydratase (porphobilinogen synthase) (COG0113; EC 4.2.1.24): TMAR_RS06420 (WP_013495677.1, 324 aa)
  2 5-aminolevulinate = porphobilinogen + 2 H2O + H(+)
- HemC, Porphobilinogen deaminase (COG0181; EC 2.5.1.61): TMAR_RS06430 (WP_013495679.1, 335 aa)
  4 porphobilinogen + H2O = hydroxymethylbilane + 4 NH4(+)
- HemD, Uroporphyrinogen-III synthase (COG1587; EC 4.2.1.75): TMAR_RS06425 (WP_013495678.1, 470 aa)
  hydroxymethylbilane = uroporphyrinogen III + H2O
- HemE, Uroporphyrinogen-III decarboxylase (COG0407; EC 4.1.1.37): TMAR_RS01920 (WP_013494794.1, 356 aa)
  uroporphyrinogen III + 4 H(+) = coproporphyrinogen III + 4 CO2
- HemN, Coproporphyrinogen III oxidase, SAM-dependent (COG0635; EC 1.3.98.3): TMAR_RS10895 (WP_013496568.1, 431 aa)
  coproporphyrinogen III + 2 S-adenosyl-L-methionine = protoporphyrinogen IX + 2 5'-deoxyadenosine + 2 L-methionine + 2 CO2
- HemY, Protoporphyrinogen IX oxidase (COG1232; EC 1.3.3.4): TMAR_RS03920 (WP_042501238.1, 513 aa)
  protoporphyrinogen IX + 3 O2 = protoporphyrin IX + 3 H2O2
- HemH, Protoheme ferro-lyase (ferrochelatase) (COG0276; EC 4.99.1.1): TMAR_RS03915 (WP_013495185.1, 360 aa)
- CysG2, Siroheme synthase (precorrin-2 oxidase/ferrochelatase domain) (COG1648; EC 1.3.1.76): TMAR_RS13865 (WP_013496039.1, 558 aa)
  precorrin-2 + NAD(+) = sirohydrochlorin + NADH + 2 H(+)
Not found in this genome: HemF (COG0408), FldA (COG0716), HemJ (COG1981)
